Pathway: Thiamine metabolism - Hydrogenophaga crocea
KEGG pathway hcz00730
Organism: Hydrogenophaga crocea (Prokaryotes > Bacteria > Betaproteobacteria > Hydrogenophaga)
Genes are placed on KEGG's reference pathway by orthology. The organism may not use every step.
Class: Metabolism > Metabolism of cofactors and vitamins

[Thiamine biosynthesis, prokaryotes, AIR (+ DXP/glycine) => TMP/TPP (module M00895, partly present)]
1) Sulfur-carrier protein => Adenylyl-[sulfur-carrier protein]. Reaction R07459. No gene is listed for this step.
2) Adenylyl-[sulfur-carrier protein] => Thiocarboxy-[sulfur-carrier protein]. Reaction R07461. No gene is listed for this step.
3) New starting compound: Glycine => Iminoglycine. Glycine + Oxygen <=> Iminoglycine + Hydrogen peroxide (R07463, EC 1.4.3.19). Catalysed by glycine oxidase: G9Q37_01260.
4) 1-Deoxy-D-xylulose 5-phosphate + Iminoglycine + Thiocarboxy-[sulfur-carrier protein] => 2-[(2R,5Z)-2-Carboxy-4-methylthiazol-5(2H)-ylidene]ethyl phosphate. 1-Deoxy-D-xylulose 5-phosphate + Iminoglycine + Thiocarboxy-[sulfur-carrier protein] <=> 2-[(2R,5Z)-2-Carboxy-4-methylthiazol-5(2H)-ylidene]ethyl phosphate + Sulfur-carrier protein + 2 H2O (R10247, EC 2.8.1.10). Catalysed by thiazole synthase: G9Q37_01250.
5) 2-[(2R,5Z)-2-Carboxy-4-methylthiazol-5(2H)-ylidene]ethyl phosphate => 2-(2-Carboxy-4-methylthiazol-5-yl)ethyl phosphate. Reaction R09977. No gene is listed for this step.
6) New starting compound: Aminoimidazole ribotide => 4-Amino-2-methyl-5-(phosphooxymethyl)pyrimidine. Aminoimidazole ribotide + S-Adenosyl-L-methionine <=> 4-Amino-2-methyl-5-(phosphooxymethyl)pyrimidine + 5'-Deoxyadenosine + L-Methionine + Formate + CO (R03472, EC 4.1.99.17). Catalysed by phosphomethylpyrimidine synthase: thiC (G9Q37_01265).
7) 4-Amino-2-methyl-5-(phosphooxymethyl)pyrimidine => 4-Amino-5-hydroxymethyl-2-methylpyrimidine diphosphate. ATP + 4-Amino-2-methyl-5-(phosphooxymethyl)pyrimidine <=> ADP + 4-Amino-5-hydroxymethyl-2-methylpyrimidine diphosphate (R04509, EC 2.7.4.7). Catalysed by hydroxymethylpyrimidine/phosphomethylpyrimidine kinase: G9Q37_12285, thiD (G9Q37_13525).
8) 4-Amino-5-hydroxymethyl-2-methylpyrimidine diphosphate + 2-(2-Carboxy-4-methylthiazol-5-yl)ethyl phosphate => Thiamin monophosphate. Reaction R10712. No gene is listed for this step.
9) Thiamin monophosphate => Thiamin diphosphate. ATP + Thiamin monophosphate <=> ADP + Thiamin diphosphate (R00617, EC 2.7.4.16). Catalysed by thiamine-monophosphate kinase: thiL (G9Q37_18715).

[Further reactions]
* Thiamin monophosphate => Thiamine. Thiamin monophosphate + H2O <=> Thiamine + Orthophosphate (R02135, EC 3.1.3.100). Catalysed by ribosome biogenesis GTPase / thiamine phosphate phosphatase: rsgA (G9Q37_10990).
* 4-Amino-5-hydroxymethyl-2-methylpyrimidine => 4-Amino-2-methyl-5-(phosphooxymethyl)pyrimidine. ATP + 4-Amino-5-hydroxymethyl-2-methylpyrimidine <=> ADP + 4-Amino-2-methyl-5-(phosphooxymethyl)pyrimidine (R03471, EC 2.7.1.49). Catalysed by hydroxymethylpyrimidine/phosphomethylpyrimidine kinase: G9Q37_12285, thiD.
* Thiamin diphosphate => Thiamin monophosphate. Thiamin diphosphate + H2O <=> Thiamin monophosphate + Orthophosphate (R00615, EC 3.6.1.-). Catalysed by ribosome biogenesis GTPase / thiamine phosphate phosphatase: rsgA.
* Thiamin diphosphate => Thiamin triphosphate. Thiamin diphosphate + ADP <=> Thiamin triphosphate + AMP (R11319, EC 2.7.4.3). Catalysed by adenylate kinase: adk (G9Q37_06315).
* D-Glyceraldehyde 3-phosphate + Pyruvate => 1-Deoxy-D-xylulose 5-phosphate. Pyruvate + D-Glyceraldehyde 3-phosphate <=> 1-Deoxy-D-xylulose 5-phosphate + CO2 (R05636, EC 2.2.1.7). Catalysed by 1-deoxy-D-xylulose-5-phosphate synthase: dxs (G9Q37_10635).
* [Enzyme]-cysteine + L-Cysteine => [Enzyme]-S-sulfanylcysteine. [Enzyme]-cysteine + L-Cysteine <=> [Enzyme]-S-sulfanylcysteine + L-Alanine (R07460, EC 2.8.1.7). Catalysed by cysteine desulfurase: G9Q37_09120.
